Synthesis of DNA

Organism: Xenopus tropicalis
Source: Reactome R-XTR-69239; GO: DNA replication (GO:0006260)

Inferred computationally, by protein orthology, from the curated human pathway; names of forms and residue numbers follow that pathway's proteins.

Parent pathway: DNA Replication; S Phase
Contains the pathways:
- Switching of origins to a post-replicative state (followed by: DNA strand elongation)
- DNA strand elongation

Members (sub-pathways included) (63): anapc1, anapc10, anapc11, anapc15, anapc2, anapc4, anapc5, anapc7, ccna1, ccna2, ccne1, ccne2, cdc16, cdc23, cdc26, cdc27, cdc6, cdk2, cdt1, fzr1, gmnn, lig1, mcm2, mcm3, mcm4, mcm5, mcm7, mcm8, orc1, orc2, orc3, orc4, orc5, orc6, psma1, psma2, psma3, psma4, psma5, psma6, psma7, psmb1, psmb2, psmc1, psmc2, psmc3, psmc4, psmc5, psmc6, psmd1, psmd11, psmd12, psmd13, psmd14, psmd2, psmd3, psmd6, psmd7, psmd8, rps27a, uba52, ubc, zmcm6